Polypeptide chain elongation in Penicilliopsis zonata CBS 506.65

Class: Protein biosynthesis. Proteins placed by automatic annotation (unreviewed entries).

Member. Genes: ASPZODRAFT_131978 (A0A1L9SIV7)
  ATP + H2O = ADP + phosphate + H(+) [RHEA:13065]
Other members. Genes: MEF1 (ASPZODRAFT_71108, A0A1L9SBS2)
